glycerol-3-phosphate shuttle

Organism: Zea mays M162W
Source: MaizeGDB_E2P2_M162W E2P2 pathway table (computationally predicted pathway/genome database)

Identifier: PWY-6118
Synonyms: G3P shuttle; glycerol-3-P shuttle
Pathway class: Other
Linked pathways: glycerone phosphate -> glycolysis I (from glucose 6-phosphate)
Evidence in the reference record: computational, experimental
References: PMID 2719977

Summary (from the reference record of this pathway):
The rates of oxidation and reduction of NAD and NADH must be balanced for the continuation of both catabolism and anabolism. NADH, produced in the cytosol during glycolysis, need to be oxidized to NAD+. The net NADH oxidation process in the cell occurs primarily via mitochondrial respiration. However, NADH cannot traverse the inner mitochondrial membrane [PMID 16661409]. Therefore, cytosolic reducing equivalents must be transferred to the mitochondria through metabolite shuttles that operate between the two compartments. One such shuttle is the glycerol-3-phosphate shuttle (G3P shuttle). This shuttle involves the combined actions of a cytoplasmic glycerol-3-phosphate dehydrogenase (NAD+) (EC 1.1.1.8) and a FAD-dependent mitochondrial glycerol-3-phosphate dehydrogenase (EC 1.1.5.3). The cytosolic enzyme consumes NADH during the conversion of dihydroxyacetone phosphate to sn-glycerol-3-phosphate, which can pass through the permeable mitochondrial outer membrane. sn-glycerol-3-phosphate is then reoxidized to dihydroxyacetone phosphate at the outer surface of the inner mitochondrial membrane by the mitochondrial FAD-dependent enzyme, which donates the electrons to the mitochondrial quinone pool. The dihydroxyacetone phosphate is subsequently channeled back to the cytosol. The shuttle operates in yeast, animals and plants [PMID 16415206].

Reaction steps:
1. glycerone phosphate + NADH + H+ => sn-glycerol 3-phosphate + NAD+ (EC 1.1.1.8; 1.1.1.8-RXN)
   enzyme: glycerol-3-phosphate dehydrogenase (NAD(+)), encoded by Zm00033ab147590, Zm00033ab149460, Zm00033ab321640, Zm00033ab373740, Zm00033ab390860
   follows step 2
2. an electron-transfer quinone + sn-glycerol 3-phosphate [in] => an electron-transfer quinol + glycerone phosphate [in] (EC 1.1.5.3; RXN-15745; location: inner membrane (sensu Gram-negative Bacteria))
   enzyme: glycerol-3-phosphate dehydrogenase, encoded by Zm00033ab444040

Genes (6): Zm00033ab147590, Zm00033ab149460, Zm00033ab321640, Zm00033ab373740, Zm00033ab390860, Zm00033ab444040
